A KEGG organism pathway
Organism: Psittacula echo (Mauritius parakeet) (Eukaryotes > Animals > Birds > Psittaciformes)
Genes are placed on KEGG's reference pathway by orthology. The organism may not use every step.
Only part of this genome's gene assignments is listed here.

[Reactions]
* L-Glutamate => L-Glutamyl-tRNA(Glu). tRNA(Glu) + L-Glutamate + ATP <=> L-Glutamyl-tRNA(Glu) + Diphosphate + AMP (R05578, EC 6.1.1.17). Catalysed by glutamyl-tRNA synthetase: EARS2 (308220809).

The pathway described above: Porphyrin metabolism - Psittacula echo (Mauritius parakeet)
KEGG pathway pech00860
Class: Metabolism > Metabolism of cofactors and vitamins
